# Drug metabolism - other enzymes - Mycolicibacterium wolinskyi str. Jessa 2025
KEGG pathway mwj00983
Organism: Mycolicibacterium wolinskyi str. Jessa 2025
Projected from a reference pathway through KEGG orthologs, so not all of it need apply to this organism.
Only part of this genome's gene assignments is listed here.
Class: Metabolism > Xenobiotics biodegradation and metabolism

Reactions:
* 5-Fluorodeoxyuridine triphosphate => 5-Fluorodeoxyuridine monophosphate. 5-Fluorodeoxyuridine triphosphate + H2O <=> 5-Fluorodeoxyuridine monophosphate + Diphosphate (R11896, EC 3.6.1.23). Catalysed by dUTP diphosphatase: dut (ACOI2T_21280).
* 6-Methylmercaptopurine => 6-Methylthiopurine 5'-monophosphate ribonucleotide. 6-Methylmercaptopurine + 5-Phospho-alpha-D-ribose 1-diphosphate <=> 6-Methylthiopurine 5'-monophosphate ribonucleotide + Diphosphate (R08238, EC 2.4.2.8). Catalysed by hypoxanthine phosphoribosyltransferase: hpt (ACOI2T_03320).
* Mercaptopurine (INN) => 6-Thioinosine-5'-monophosphate. 6-Mercaptopurine + 5-Phospho-alpha-D-ribose 1-diphosphate <=> 6-Thioinosine-5'-monophosphate + Diphosphate (R08237, EC 2.4.2.8). Catalysed by hypoxanthine phosphoribosyltransferase: hpt.
* 6-Thioxanthine 5'-monophosphate => 6-Thioguanosine monophosphate. 6-Thioxanthine 5'-monophosphate + ATP + L-Glutamine + H2O <=> 6-Thioguanosine monophosphate + AMP + Diphosphate + L-Glutamate (R08244, EC 6.3.5.2). Catalysed by GMP synthase (glutamine-hydrolysing): guaA (ACOI2T_28420).
* Tioguanine (INN) => 6-Thioguanosine monophosphate. Thioguanine + 5-Phospho-alpha-D-ribose 1-diphosphate <=> 6-Thioguanosine monophosphate + Diphosphate (R08245, EC 2.4.2.8). Catalysed by hypoxanthine phosphoribosyltransferase: hpt.
* Isoniazid (JP19/USP/INN) => Isonicotinoyl radical. Isoniazid + Hydrogen peroxide <=> Isonicotinoyl radical + Diimine + 2 H2O (R11906, EC 1.11.1.21). Catalysed by catalase-peroxidase: katG (ACOI2T_01585), katG (ACOI2T_17095).
